Organism: Marinomonas mediterranea MMB-1. Proteins placed by automatic annotation (unreviewed entries).

Sub-pathway: menaquinol from 1,4-dihydroxy-2-naphthoate
Step 2 of 2: demethylmenaquinone methyltransferase (EC 2.1.1.163); 2-methoxy-6-polyprenyl-1,4-benzoquinol methylase (EC 2.1.1.201). Genes: ubiE (Marme_3471, F2JTR7)
  a 2-demethylmenaquinol + S-adenosyl-L-methionine = a menaquinol + S-adenosyl-L-homocysteine + H(+) [RHEA:42640]
  a 2-methoxy-6-(all-trans-polyprenyl)benzene-1,4-diol + S-adenosyl-L-methionine = a 5-methoxy-2-methyl-3-(all-trans-polyprenyl)benzene-1,4-diol + S-adenosyl-L-homocysteine + H(+) [RHEA:28286]

Pathway: menaquinone biosynthesis (quinol/quinone metabolism) in Marinomonas mediterranea MMB-1.
